MapMan bin: Protein homeostasis > ubiquitin-proteasome system > ubiquitin-fold protein conjugation > Cullin-based ubiquitylation complexes > CUL3-BTB E3 ubiquitin ligase complexes > BTB/POZ substrate adaptor activities > substate adaptor (BT)
Species: Oryza sativa ssp. indica
Database: MapMan bin assignment (PLAZA 5.0)
Identifier: 19.2.2.8.2.2.4
Parent bin: Protein homeostasis > ubiquitin-proteasome system > ubiquitin-fold protein conjugation > Cullin-based ubiquitylation complexes > CUL3-BTB E3 ubiquitin ligase complexes > BTB/POZ substrate adaptor activities

Genes assigned to this bin (4):
- OsR498G0102500100.01
- OsR498G0408778500.01
- OsR498G0204238100.01
- OsR498G0102547300.01
